One subsystem of phaeogem Pelvetia canaliculata, a genome-scale metabolic model of Pelvetia canaliculata: 4 reactions and 5 genes.

1. RXN-11680
   a [glycerolipid]-linoleate + dioxygen + 2 a ferrocytochrome b5 + 2 H+ -> a [glycerolipid]-γ-linolenate + 2 a ferricytochrome b5 + 2 H2O  (cytosol)
   Genes: (P_canaliculata_contig58736_19029_1) or (P_canaliculata_contig5335_18216_1) or (P_canaliculata_contig4722_17246_1) or (P_canaliculata_contig4960_17614_1) or (P_canaliculata_contig31280_13830_1)

2. RXN-11681
   a [glycerolipid]-γ-linolenate + dioxygen + 2 a ferrocytochrome b5 + 2 H+ -> a [glycerolipid]-((9Z,12Z)-octadecadien-6-ynoate + 2 H2O + 2 a ferricytochrome b5  (cytosol)
   Genes: (P_canaliculata_contig5335_18216_1) or (P_canaliculata_contig4722_17246_1) or (P_canaliculata_contig58736_19029_1) or (P_canaliculata_contig4960_17614_1) or (P_canaliculata_contig31280_13830_1)

3. α-linolenate Δ6-desaturase
   a [glycerolipid]-α-linolenate + dioxygen + 2 a ferrocytochrome b5 + 2 H+ -> a [glycerolipid]-stearidonate + 2 a ferricytochrome b5 + 2 H2O  (cytosol)
   Genes: (P_canaliculata_contig5335_18216_1) or (P_canaliculata_contig58736_19029_1) or (P_canaliculata_contig4722_17246_1) or (P_canaliculata_contig4960_17614_1) or (P_canaliculata_contig31280_13830_1)

4. RXN-11682
   a [glycerolipid]-stearidonate + 2 a ferrocytochrome b5 + dioxygen + 2 H+ -> 2 a ferricytochrome b5 + 2 H2O + a [glycerolipid]-dicranin  (cytosol)
   Genes: (P_canaliculata_contig5335_18216_1) or (P_canaliculata_contig4722_17246_1) or (P_canaliculata_contig58736_19029_1) or (P_canaliculata_contig4960_17614_1) or (P_canaliculata_contig31280_13830_1)

Subsystem: dicranin biosynthesis